Quorum sensing - Hymenobacter latericius
KEGG pathway hyq02024
Organism: Hymenobacter latericius (Prokaryotes > Bacteria > Bacteroidota > Hymenobacter)
Projected from a reference pathway through KEGG orthologs, so not all of it need apply to this organism.
Only part of this genome's gene assignments is listed here.
Class: Cellular Processes > Cellular community - prokaryotes

## Genes
* secE (OIS50_17715): preprotein translocase subunit SecE [K03073]
* secG (OIS50_03995): preprotein translocase subunit SecG [K03075]
* secY (OIS50_17890): preprotein translocase subunit SecY [K03076]
* ftsY (OIS50_13710): fused signal recognition particle receptor [K03110]
* yajC (OIS50_15560): preprotein translocase subunit YajC [K03210]
* yidC (OIS50_00705): YidC/Oxa1 family membrane protein insertase [K03217]
* ribD (OIS50_15715): diaminohydroxyphosphoribosylaminopyrimidine deaminase / 5-amino-6-(5-phosphoribosylamino)uracil reductase [K11752; EC 3.5.4.26, 1.1.1.193]
* secDF (OIS50_18385): SecD/SecF fusion protein [K12257]
